Isopentenyl diphosphate biosynthesis via mevalonate pathway in Methanothrix harundinacea 6Ac

Class: Isoprenoid biosynthesis. Proteins placed by automatic annotation (unreviewed entries).

Sub-pathway: isopentenyl diphosphate from (R)-mevalonate
Step 1 of 3: mevalonate kinase (EC 2.7.1.36). Genes: mvk (Mhar_0983, G7WLX8)
  (R)-mevalonate + ATP = (R)-5-phosphomevalonate + ADP + H(+) [RHEA:17065]
